MapMan bin: Cell division > DNA replication > telomere replication > telomere integrity maintenance complex
Species: Oryza sativa Japonica Group
Database: MapMan bin assignment (MapMan store resource 541)
Identifier: 13.1.5.2
Parent bin: Cell division > DNA replication > telomere replication
Child terms with annotated genes: Cell division > DNA replication > telomere replication > telomere integrity maintenance complex > component STN1 (1); Cell division > DNA replication > telomere replication > telomere integrity maintenance complex > component CTC1 (1)

Cell division > DNA replication > telomere replication > telomere integrity maintenance complex > component STN1 (1):
LOC4332917

Cell division > DNA replication > telomere replication > telomere integrity maintenance complex > component CTC1 (1):
LOC4346913
